UDP-alpha-D-xylose biosynthesis in Filimonas effusa

Class: Nucleotide-sugar biosynthesis. Proteins placed by automatic annotation (unreviewed entries).

Other members. Genes: ESB13_10200 (A0A4V1MAU8)
